A KEGG organism pathway
Organism: Ochrobactrum quorumnocens (Prokaryotes > Bacteria > Alphaproteobacteria > Ochrobactrum)
The steps and any description are KEGG's general ones. This genome's genes are matched to them by orthology.

[Reaction sequence 1 (genes listed for only part of it)]
1) GTP => 2,5-Diamino-6-(5-phospho-D-ribosylamino)pyrimidin-4(3H)-one. GTP + 4 H2O <=> Formate + 2,5-Diamino-6-(5-phospho-D-ribosylamino)pyrimidin-4(3H)-one + 2 Orthophosphate (R00425, EC 3.5.4.25). Catalysed by 3,4-dihydroxy 2-butanone 4-phosphate synthase / GTP cyclohydrolase II: ribB (CES85_0480).
2) 2,5-Diamino-6-(5-phospho-D-ribosylamino)pyrimidin-4(3H)-one => 5-Amino-6-(5'-phosphoribosylamino)uracil. 2,5-Diamino-6-(5-phospho-D-ribosylamino)pyrimidin-4(3H)-one + H2O <=> 5-Amino-6-(5'-phosphoribosylamino)uracil + Ammonia (R03459, EC 3.5.4.26). Catalysed by diaminohydroxyphosphoribosylaminopyrimidine deaminase / 5-amino-6-(5-phosphoribosylamino)uracil reductase: ribD (CES85_0802).
3) 5-Amino-6-(5'-phosphoribosylamino)uracil => 5-Amino-6-(5'-phospho-D-ribitylamino)uracil. 5-Amino-6-(5'-phospho-D-ribitylamino)uracil + NADP+ <=> 5-Amino-6-(5'-phosphoribosylamino)uracil + NADPH + H+ (R03458, EC 1.1.1.193). Catalysed by diaminohydroxyphosphoribosylaminopyrimidine deaminase / 5-amino-6-(5-phosphoribosylamino)uracil reductase: ribD.
4) 5-Amino-6-(5'-phospho-D-ribitylamino)uracil => 5-Amino-6-(1-D-ribitylamino)uracil. Reaction R07280. No gene is listed for this step.
5) New starting compound: D-Ribulose 5-phosphate => L-3,4-Dihydroxybutan-2-one 4-phosphate. D-Ribulose 5-phosphate <=> L-3,4-Dihydroxybutan-2-one 4-phosphate + Formate (R07281, EC 4.1.99.12). Catalysed by 3,4-dihydroxy 2-butanone 4-phosphate synthase / GTP cyclohydrolase II: ribB.
6) 5-Amino-6-(1-D-ribitylamino)uracil + L-3,4-Dihydroxybutan-2-one 4-phosphate => 6,7-Dimethyl-8-(D-ribityl)lumazine. 5-Amino-6-(1-D-ribitylamino)uracil + L-3,4-Dihydroxybutan-2-one 4-phosphate <=> 6,7-Dimethyl-8-(D-ribityl)lumazine + 2 H2O + Orthophosphate (R04457, EC 2.5.1.78). Catalysed by 6,7-dimethyl-8-ribityllumazine synthase: ribH2 (CES85_4097), ribH (CES85_0804).
7) 6,7-Dimethyl-8-(D-ribityl)lumazine => Riboflavin. 2 6,7-Dimethyl-8-(D-ribityl)lumazine <=> Riboflavin + 5-Amino-6-(1-D-ribitylamino)uracil (R00066, EC 2.5.1.9). Catalysed by riboflavin synthase: ribE (CES85_0803).
8) Riboflavin => FMN. ATP + Riboflavin <=> ADP + FMN (R00549, EC 2.7.1.26). Catalysed by riboflavin kinase / FMN adenylyltransferase: ribF (CES85_4822).
9) FMN => FAD. ATP + FMN <=> Diphosphate + FAD (R00161, EC 2.7.7.2). Catalysed by riboflavin kinase / FMN adenylyltransferase: ribF.

[Further reactions]
- FMN => Riboflavin. FMN + H2O <=> Riboflavin + Orthophosphate (R00548, EC 3.1.3.2). Catalysed by acid phosphatase (class A): CES85_4374, CES85_3593.
- Reduced FMN => Dimethylbenzimidazole. Reduced FMN + Oxygen <=> Dimethylbenzimidazole + D-Erythrose 4-phosphate + H2O (R09083, EC 1.13.11.79). Catalysed by 5,6-dimethylbenzimidazole synthase: bluB (CES85_0268).
- Dimethylallyl phosphate + Reduced FMN => Prenylated FMNH2. Dimethylallyl phosphate + Reduced FMN <=> Prenylated FMNH2 + Orthophosphate (R11225, EC 2.5.1.129). Catalysed by flavin prenyltransferase: CES85_3658, CES85_5149, CES85_3464.

The pathway described above: Riboflavin metabolism - Ochrobactrum quorumnocens
KEGG pathway och00740
Class: Metabolism > Metabolism of cofactors and vitamins
